Organism: Bosea vaviloviae Vaf18, genome GCF_001741865.1 (Alphaproteobacteria); 3 of 6 orthologous groups of one pathway present.

- PpsA, Phosphoenolpyruvate synthase/pyruvate phosphate dikinase (COG0574; EC 2.7.9.1;EC 2.7.9.2): BHK69_RS11725 (WP_069690256.1, 894 aa), BHK69_RS25805 (WP_069692600.1, 822 aa)
- PckA, Phosphoenolpyruvate carboxykinase, ATP-dependent (COG1866; EC 4.1.1.49): BHK69_RS05110 (WP_148663322.1, 536 aa)
- SuhB, Archaeal fructose-1,6-bisphosphatase (COG0483; EC 3.1.3.11): BHK69_RS00970 (WP_069688480.1, 260 aa), BHK69_RS09760 (WP_069689932.1, 260 aa), BHK69_RS10855 (WP_148663373.1, 270 aa), BHK69_RS12770 (WP_069690435.1, 274 aa), BHK69_RS28135 (WP_069692992.1, 262 aa)
Not found in this genome: PckG (COG1274), Fbp (COG0158), FbpC (COG3855)

Pathway or system: Gluconeogenesis.
